Organism: Chenopodium quinoa
Source: MapMan bin assignment (MapMan store resource 546)

Genes assigned to this bin (2):
- aur62015437-ra
- aur62002224-ra

MapMan bin: Photosynthesis > photophosphorylation > photosystem II > photosynthetic acclimation > non-photochemical quenching (NPQ) > qE/qZ-type quenching > regulatory protein (DLDG1)
Identifier: 1.1.1.5.3.1.5
Parent bin: Photosynthesis > photophosphorylation > photosystem II > photosynthetic acclimation > non-photochemical quenching (NPQ) > qE/qZ-type quenching
